A KEGG organism pathway
Organism: Auricularia subglabra (Eukaryotes > Fungi > Basidiomycetes > Agaricomycetes)
The steps and any description are KEGG's general ones. This genome's genes are matched to them by orthology.

[Reaction sequence 1]
1) Dimethylallyl diphosphate + Isopentenyl diphosphate => Geranyl diphosphate. Dimethylallyl diphosphate + Isopentenyl diphosphate <=> Diphosphate + Geranyl diphosphate (R01658, EC 2.5.1.1). Catalysed by farnesyl diphosphate synthase: AURDEDRAFT_112706, AURDEDRAFT_179538; geranylgeranyl diphosphate synthase, type III: AURDEDRAFT_112773.
2) Geranyl diphosphate + Isopentenyl diphosphate => trans,trans-Farnesyl diphosphate. Geranyl diphosphate + Isopentenyl diphosphate <=> Diphosphate + trans,trans-Farnesyl diphosphate (R02003, EC 2.5.1.10). Catalysed by farnesyl diphosphate synthase: AURDEDRAFT_112706, AURDEDRAFT_179538; geranylgeranyl diphosphate synthase, type III: AURDEDRAFT_112773.
3) trans,trans-Farnesyl diphosphate + Isopentenyl diphosphate => Geranylgeranyl diphosphate. trans,trans-Farnesyl diphosphate + Isopentenyl diphosphate <=> Diphosphate + Geranylgeranyl diphosphate (R02061, EC 2.5.1.29). Catalysed by geranylgeranyl diphosphate synthase, type III: AURDEDRAFT_112773.

[Reaction sequence 2 (genes listed for only part of it)]
1) Acetyl-CoA <=> Acetoacetyl-CoA. 2 Acetyl-CoA <=> CoA + Acetoacetyl-CoA (R00238, EC 2.3.1.9). Catalysed by acetyl-CoA C-acetyltransferase: AURDEDRAFT_110683.
2) Acetoacetyl-CoA + Acetyl-CoA => (S)-3-Hydroxy-3-methylglutaryl-CoA. (S)-3-Hydroxy-3-methylglutaryl-CoA + CoA <=> Acetyl-CoA + H2O + Acetoacetyl-CoA (R01978, EC 2.3.3.10). Catalysed by hydroxymethylglutaryl-CoA synthase: AURDEDRAFT_86281.
3) (S)-3-Hydroxy-3-methylglutaryl-CoA => (R)-Mevalonate. (R)-Mevalonate + CoA + 2 NADP+ <=> (S)-3-Hydroxy-3-methylglutaryl-CoA + 2 NADPH + 2 H+ (R02082, EC 1.1.1.34). Catalysed by hydroxymethylglutaryl-CoA reductase (NADPH): AURDEDRAFT_110195.
4) (R)-Mevalonate => (R)-5-Phosphomevalonate. Reaction R02245. No gene is listed for this step.
5) (R)-5-Phosphomevalonate => (R)-5-Diphosphomevalonate. ATP + (R)-5-Phosphomevalonate <=> ADP + (R)-5-Diphosphomevalonate (R03245, EC 2.7.4.2). Catalysed by phosphomevalonate kinase: AURDEDRAFT_114965.
6) (R)-5-Diphosphomevalonate => Isopentenyl diphosphate. ATP + (R)-5-Diphosphomevalonate <=> ADP + Orthophosphate + Isopentenyl diphosphate + CO2 (R01121, EC 4.1.1.33). Catalysed by diphosphomevalonate decarboxylase: AURDEDRAFT_111357.
7) Isopentenyl diphosphate <=> Dimethylallyl diphosphate (R01123, EC 5.3.3.2). Catalysed by isopentenyl-diphosphate Delta-isomerase: AURDEDRAFT_109697.

[Further reactions]
  trans,trans-Farnesyl diphosphate => ditrans,polycis-Polyprenyl diphosphate. trans,trans-Farnesyl diphosphate + n Isopentenyl diphosphate <=> ditrans,polycis-Polyprenyl diphosphate + n Diphosphate (R05556, EC 2.5.1.87). Catalysed by ditrans,polycis-polyprenyl diphosphate synthase: AURDEDRAFT_110864.
  trans,trans-Farnesyl diphosphate => all-trans-Hexaprenyl diphosphate. trans,trans-Farnesyl diphosphate + 3 Isopentenyl diphosphate <=> all-trans-Hexaprenyl diphosphate + 3 Diphosphate (R09245, EC 2.5.1.83). Catalysed by hexaprenyl diphosphate synthase: AURDEDRAFT_110102.
  trans,trans-Farnesyl diphosphate => S-Farnesyl protein. trans,trans-Farnesyl diphosphate + Protein-cysteine <=> S-Farnesyl protein + Diphosphate (R09844, EC 2.5.1.58). Catalysed by protein farnesyltransferase subunit beta: AURDEDRAFT_182126; protein farnesyltransferase/geranylgeranyltransferase type-1 subunit alpha: AURDEDRAFT_111856.
  S-Farnesyl protein => Protein C-terminal S-farnesyl-L-cysteine. S-Farnesyl protein + H2O <=> Protein C-terminal S-farnesyl-L-cysteine + Peptide (R09845, EC 3.4.24.84). Catalysed by STE24 endopeptidase: AURDEDRAFT_107815; intramembrane prenyl-peptidase: AURDEDRAFT_61361.
  Farnesylcysteine => 2-trans,6-trans-Farnesal. Farnesylcysteine + Oxygen + H2O <=> 2-trans,6-trans-Farnesal + L-Cysteine + Hydrogen peroxide (R09562, EC 1.8.3.5, 1.8.3.6). Catalysed by prenylcysteine oxidase / farnesylcysteine lyase: AURDEDRAFT_109626.
  Geranylgeranyl diphosphate => all-trans-Hexaprenyl diphosphate. Geranylgeranyl diphosphate + 2 Isopentenyl diphosphate <=> all-trans-Hexaprenyl diphosphate + 2 Diphosphate (R09246, EC 2.5.1.82). Catalysed by hexaprenyl diphosphate synthase: AURDEDRAFT_110102.

The pathway described above: Terpenoid backbone biosynthesis - Auricularia subglabra
KEGG pathway adl00900
Class: Metabolism > Metabolism of terpenoids and polyketides

[Modules complete in this genome]
  C10-C20 isoprenoid biosynthesis, non-plant eukaryotes (M00367)
